IMP biosynthesis via de novo pathway in Clostridium carboxidivorans P7

Class: Purine metabolism. Proteins placed by automatic annotation (unreviewed entries).

Sub-pathway: IMP from 5-formamido-1-(5-phospho-D-ribosyl)imidazole-4-carboxamide
Step 1 of 1: IMP cyclohydrolase (EC 3.5.4.10); phosphoribosylaminoimidazolecarboxamide formyltransferase (EC 2.1.2.3). Genes: purH (CcarbDRAFT_3965, C6PYU8)
  IMP + H2O = 5-formamido-1-(5-phospho-D-ribosyl)imidazole-4-carboxamide [RHEA:18445]
  (6R)-10-formyltetrahydrofolate + 5-amino-1-(5-phospho-beta-D-ribosyl)imidazole-4-carboxamide = 5-formamido-1-(5-phospho-D-ribosyl)imidazole-4-carboxamide + (6S)-5,6,7,8-tetrahydrofolate [RHEA:22192]

Sub-pathway: N(1)-(5-phospho-D-ribosyl)glycinamide from 5-phospho-alpha-D-ribose 1-diphosphate
Step 1 of 2: amidophosphoribosyltransferase (EC 2.4.2.14). Genes: purF (CcarbDRAFT_3968, C6PYV1)
  5-phospho-beta-D-ribosylamine + L-glutamate + diphosphate = 5-phospho-alpha-D-ribose 1-diphosphate + L-glutamine + H2O [RHEA:14905]
Step 2 of 2: phosphoribosylamine--glycine ligase (EC 6.3.4.13). Genes: purD (CcarbDRAFT_3964, C6PYU7)
  5-phospho-beta-D-ribosylamine + glycine + ATP = N(1)-(5-phospho-beta-D-ribosyl)glycinamide + ADP + phosphate + H(+) [RHEA:17453]

Sub-pathway: N(2)-formyl-N(1)-(5-phospho-D-ribosyl)glycinamide from N(1)-(5-phospho-D-ribosyl)glycinamide (10-formyl THF route)
Step 1 of 1: phosphoribosylglycinamide formyltransferase 1 (EC 2.1.2.2). Genes: purN (CcarbDRAFT_3966, C6PYU9)
  N(1)-(5-phospho-beta-D-ribosyl)glycinamide + (6R)-10-formyltetrahydrofolate = N(2)-formyl-N(1)-(5-phospho-beta-D-ribosyl)glycinamide + (6S)-5,6,7,8-tetrahydrofolate + H(+) [RHEA:15053]

Sub-pathway: 5-amino-1-(5-phospho-D-ribosyl)imidazole from N(2)-formyl-N(1)-(5-phospho-D-ribosyl)glycinamide
Step 2 of 2: phosphoribosylformylglycinamidine cyclo-ligase (EC 6.3.3.1). Genes: purM (CcarbDRAFT_3967, C6PYV0)
  2-formamido-N(1)-(5-O-phospho-beta-D-ribosyl)acetamidine + ATP = 5-amino-1-(5-phospho-beta-D-ribosyl)imidazole + ADP + phosphate + H(+) [RHEA:23032]

Sub-pathway: 5-amino-1-(5-phospho-D-ribosyl)imidazole-4-carboxylate from 5-amino-1-(5-phospho-D-ribosyl)imidazole (N5-CAIR route)
Step 2 of 2: 5-(carboxyamino)imidazole ribonucleotide mutase (EC 5.4.99.18). Genes: purE (CcarbDRAFT_3970, C6PYV3)
  5-carboxyamino-1-(5-phospho-D-ribosyl)imidazole + H(+) = 5-amino-1-(5-phospho-D-ribosyl)imidazole-4-carboxylate [RHEA:13193]

Sub-pathway: 5-amino-1-(5-phospho-D-ribosyl)imidazole-4-carboxamide from 5-amino-1-(5-phospho-D-ribosyl)imidazole-4-carboxylate
Step 1 of 2: phosphoribosylaminoimidazolesuccinocarboxamide synthase (EC 6.3.2.6). Genes: purC (CcarbDRAFT_3969, C6PYV2)
  5-amino-1-(5-phospho-D-ribosyl)imidazole-4-carboxylate + L-aspartate + ATP = (2S)-2-[5-amino-1-(5-phospho-beta-D-ribosyl)imidazole-4-carboxamido]succinate + ADP + phosphate + 2 H(+) [RHEA:22628]
Step 2 of 2: adenylosuccinate lyase (EC 4.3.2.2). Genes: CcarbDRAFT_1164 (C6PQU7)
  N(6)-(1,2-dicarboxyethyl)-AMP = fumarate + AMP [RHEA:16853]
  (2S)-2-[5-amino-1-(5-phospho-beta-D-ribosyl)imidazole-4-carboxamido]succinate = 5-amino-1-(5-phospho-beta-D-ribosyl)imidazole-4-carboxamide + fumarate [RHEA:23920]
